Myo-inositol biosynthesis in Penicillium expansum

Class: Polyol metabolism. Proteins placed by automatic annotation (unreviewed entries).

Sub-pathway: myo-inositol from D-glucose 6-phosphate
Step 1 of 2: inositol-3-phosphate synthase (EC 5.5.1.4). Genes: PEX2_016630 (A0A0A2KPA0)
  D-glucose 6-phosphate = 1D-myo-inositol 3-phosphate [RHEA:10716]
Step 2 of 2: inositol-phosphate phosphatase (EC 3.1.3.25). Genes: PEX2_051570 (A0A0A2ILR1), PEX2_101330 (A0A0A2JZ44)
  a myo-inositol phosphate + H2O = myo-inositol + phosphate [RHEA:24056]
